Target: MARCHF2
Organism: Homo sapiens
Evidence: text mining, prediction, high-throughput screens or automatic expansion of pathway diagrams; not curated as such by hand
Identifier: Q9P0N8
Protein name: E3 ubiquitin-protein ligase MARCHF2

Text-mined or predicted regulation:
1. Transcription factors without a cited paper, each regulates transcription of MARCHF2: CEBPA, CTCF, E2F1, FOS, HNF4A, MITF, TFAP2C [PAZAR, DoRothEA confidence D]; IRF2, IRF3, ZNF318, ZNF384 [ReMap, DoRothEA confidence D]; TAL1 [ENCODE-proximal, PAZAR, DoRothEA confidence D]